Organism: Eucalyptus grandis
Source: EgrandisCyc enzyme list, placed on PMN pathways by enzyme name (computationally predicted pathway/genome database)

Reaction steps:
1. benzoate + UDP-α-D-glucose => benzoyl-β-D-glucopyranose + UDP (EC 2.4.1)
   enzyme: UDP-glucose: benzoate glucosyltransferase, encoded by Eucgr.K02875, Eucgr.H00697, Eucgr.H00692, Eucgr.L03638, Eucgr.C04261, Eucgr.H00694, Eucgr.H00279, Eucgr.H00695, Eucgr.H00698, Eucgr.K02356

Genes (10): Eucgr.K02875, Eucgr.H00697, Eucgr.H00692, Eucgr.L03638, Eucgr.C04261, Eucgr.H00694, Eucgr.H00279, Eucgr.H00695, Eucgr.H00698, Eucgr.K02356

This is the pathway benzoyl-β-D-glucopyranose biosynthesis

Identifier: PWY-7468
Synonyms: benzoyl-β-D-glucose biosynthesis
Pathway class: Phenylpropanoid Derivative Biosynthesis
Linked pathways: benzoate -> benzoate biosynthesis I (CoA-dependent, β-oxidative)
Evidence in the reference record: experimental
References: PMID 16995908, 22639586, 21876149, 21443624, 20835386, 10536024, 15148404, 20040536, 23532069, 23258535

Summary (from the reference record of this pathway):
Avenacins are triterpene glucosides which act as phytoalexins and allelopathic agents conferring resistance against soil-borne pathogens and influencing the development of close neighbors [PMID 10536024, 16995908]. The occurrence of the phytoalexic avenacins appears to be restricted to the genus Avena which is an expression of a highly specialized defense biochemistry. In general, triterpenes are valued compounds with a wide range of commercial applications and because of that in the focus of metabolic engineering. One of the major goals is to re-introduce lost traits of resistance into cultivated crops [PMID 22639586]. As a general rule genes in plant biochemical pathways, unlike bacterial biochemical pathways, have been regarded as unlinked. However, the avenacin biosynthesis appears to be carried out by an avenacin biosynthetic gene cluster which implies a high degree of coordination regarding avenacin synthesis, transport and sequestration, all of which must be precisely orchestrated in time and space between different cell organelles and compartments [PMID 21876149, 15148404, 21443624, 20040536]. The formation of benzoyl-β-D-glucopyranose (this pathway) as acyl-donor is critical for the biosynthesis of avenacin A-2 (see avenacin A-2 biosynthesis) and the other benzoate acylated avenacin, i.e. avenacin B-2. It has been demonstrated that the C-21 acylation of the avenacin skeleton is pivotal for the biological activity of this antimicrobial agent [PMID 20835386]. The glucosylation of benzoate is catalyzed by two glucosyltransferases, SAD10 (UGT74H5) and UGT74H6 which are capable to glucosylate both anthranilate and benzoate. SAD10 appears to be included in the avenacin biosynthetic gene cluster but UGT74H6, although catalyzing the same reaction, albeit with lower efficiency, may have other or additional biochemical functions in Avena [PMID 23258535]. Co-expression of three SAD gens, i.e. SAD9 (anthranilate N-methyltransferase), SAD10 (N-methylanthranilate glucosyltransferase) and SAD7 (des-acyl avenacin A acyltransferase) demonstrated that those SAD genes are involved in consecutive steps of the acylation of avenacin and that a loss of any of them resulted in enhanced disease susceptibility of the respective mutant [PMID 23532069].
